A KEGG organism pathway
Organism: Rhizobium bangladeshense (Prokaryotes > Bacteria > Alphaproteobacteria > Rhizobium)
Projected from a reference pathway through KEGG orthologs, so not all of it need apply to this organism.

[Interactions and regulation (reference wiring, genes placed by orthology)]
  J2J98_03175 [cheA]/J2J98_17900 [cheA] activates cheY1 group (cheY1, J2J98_03195 [cheY], J2J98_16835 [cheY], J2J98_17905 [cheY]) and cheB/J2J98_17865 [cheB]/J2J98_29685 [cheB] by phosphorylation.
  cheB/J2J98_17865 [cheB]/J2J98_29685 [cheB] activates and inhibits J2J98_02015 [mcp] group (J2J98_02015 [mcp], J2J98_02030 [mcp], J2J98_02170 [mcp], J2J98_02555 [mcp], J2J98_03160 [mcp], J2J98_03540 [mcp], J2J98_03545 [mcp], J2J98_04360 [mcp], J2J98_04465 [mcp], J2J98_05730 [mcp], J2J98_06275 [mcp], J2J98_11850 [mcp], J2J98_12795 [mcp], J2J98_14270 [mcp], J2J98_17640 [mcp], J2J98_17880 [mcp], J2J98_17885 [mcp], J2J98_17890 [mcp], J2J98_21085 [mcp], J2J98_21215 [mcp], J2J98_23400 [mcp]) by demethylation.
  J2J98_02015 [mcp] group activates the complex of J2J98_03180 [cheW] group (J2J98_03180 [cheW], J2J98_14275 [cheW], J2J98_17875 [cheW], J2J98_17895 [cheW], J2J98_19610 [cheW]) + J2J98_03175 [cheA]/J2J98_17900 [cheA].
  cheY1 group acts indirectly on the complex of fliN + J2J98_03245 [fliM] + fliG.
  The complex of fliN + J2J98_03245 [fliM] + fliG acts indirectly on the complex of motA + J2J98_03350 [motB].
  cheD activates J2J98_02015 [mcp] group.
  cheR/J2J98_17870 [cheR] activates and inhibits J2J98_02015 [mcp] group by methylation.
  fliN inhibits cheY1 group by dephosphorylation.
  D-Ribose activates J2J98_02395 [rbsB] group (J2J98_02395 [rbsB], J2J98_08815 [rbsB], J2J98_11015 [rbsB], J2J98_12025 [rbsB], J2J98_16110 [rbsB], J2J98_18555 [rbsB], J2J98_22655 [rbsB], J2J98_23725 [rbsB], J2J98_29460 [rbsB], J2J98_29815 [rbsB]).
  Dipeptide activates J2J98_03660 [dppA].

[Genes]
  J2J98_02015: methyl-accepting chemotaxis protein [K03406]
  J2J98_02030: methyl-accepting chemotaxis protein [K03406]
  J2J98_02170: methyl-accepting chemotaxis protein [K03406]
  J2J98_02395: ribose transport system substrate-binding protein [K10439]
  J2J98_02555: methyl-accepting chemotaxis protein [K03406]
  J2J98_03160: methyl-accepting chemotaxis protein [K03406]
  cheY1 (J2J98_03170): chemotaxis response regulator CheY1 [K03413]
  J2J98_03175: chemotaxis protein CheA [K03407; EC 2.7.13.3]
  J2J98_03180: purine-binding chemotaxis protein CheW [K03408]
  cheR (J2J98_03185): protein-glutamate O-methylesterase CheR [K00575; EC 2.1.1.80]
  cheB (J2J98_03190): protein-glutamate O-methylesterase CheB [K03412; EC 3.1.1.61, 3.5.1.44]
  J2J98_03195: two-component system, chemotaxis family, chemotaxis protein CheY [K03413]
  cheD (J2J98_03200): chemoreceptor glutamine deamidase CheD [K03411; EC 3.5.1.44]
  fliG (J2J98_03235): flagellar motor switch protein FliG [K02410]
  fliN (J2J98_03240): flagellar motor switch protein FliN [K02417]
  J2J98_03245: flagellar motor switch protein FliM [K02416]
  motA (J2J98_03250): flagellar motor stator protein MotA [K02556]
  J2J98_03350: chemotaxis protein MotB [K02557]
  J2J98_03540: methyl-accepting chemotaxis protein [K03406]
  J2J98_03545: methyl-accepting chemotaxis protein [K03406]
  J2J98_03660: dipeptide transport system substrate-binding protein [K12368]
  J2J98_04360: methyl-accepting chemotaxis protein [K03406]
  J2J98_04465: methyl-accepting chemotaxis protein [K03406]
  J2J98_05730: methyl-accepting chemotaxis protein [K03406]
  J2J98_06275: methyl-accepting chemotaxis protein [K03406]
  J2J98_08815: ribose transport system substrate-binding protein [K10439]
  J2J98_11015: ribose transport system substrate-binding protein [K10439]
  J2J98_11850: methyl-accepting chemotaxis protein [K03406]
  J2J98_12025: ribose transport system substrate-binding protein [K10439]
  J2J98_12795: methyl-accepting chemotaxis protein [K03406]
  J2J98_14270: methyl-accepting chemotaxis protein [K03406]
  J2J98_14275: purine-binding chemotaxis protein CheW [K03408]
  J2J98_16110: ribose transport system substrate-binding protein [K10439]
  J2J98_16835: two-component system, chemotaxis family, chemotaxis protein CheY [K03413]
  J2J98_17640: methyl-accepting chemotaxis protein [K03406]
  J2J98_17865: chemotaxis response regulator protein-glutamate methylesterase [K03412; EC 3.1.1.61, 3.5.1.44]
  J2J98_17870: chemotaxis protein CheR [K00575; EC 2.1.1.80]
  J2J98_17875: purine-binding chemotaxis protein CheW [K03408]
  J2J98_17880: methyl-accepting chemotaxis protein [K03406]
  J2J98_17885: methyl-accepting chemotaxis protein [K03406]
  J2J98_17890: methyl-accepting chemotaxis protein [K03406]
  J2J98_17895: purine-binding chemotaxis protein CheW [K03408]
  J2J98_17900: chemotaxis protein CheA [K03407; EC 2.7.13.3]
  J2J98_17905: two-component system, chemotaxis family, chemotaxis protein CheY [K03413]
  J2J98_18555: ribose transport system substrate-binding protein [K10439]
  J2J98_19610: purine-binding chemotaxis protein CheW [K03408]
  J2J98_21085: methyl-accepting chemotaxis protein [K03406]
  J2J98_21215: methyl-accepting chemotaxis protein [K03406]
  J2J98_22655: ribose transport system substrate-binding protein [K10439]
  J2J98_23400: methyl-accepting chemotaxis protein [K03406]
  J2J98_23725: ribose transport system substrate-binding protein [K10439]
  J2J98_29460: ribose transport system substrate-binding protein [K10439]
  J2J98_29685: chemotaxis protein CheB [K03412; EC 3.1.1.61, 3.5.1.44]
  J2J98_29815: ribose transport system substrate-binding protein [K10439]

[Compounds on the reference map, across all species]
L-Aspartate; Dipeptide; D-Ribose; D-Galactose; Maltose; Serine

The pathway described above: Bacterial chemotaxis - Rhizobium bangladeshense
KEGG pathway rban02030
Class: Cellular Processes > Cell motility

Chemotaxis is the process by which cells sense chemical gradients in their environment and then move towards more favorable conditions. In chemotaxis, events at the receptors control autophosphorylation of the CheA histidine kinase, and the phosphohistidine is the substrate for the response regulator CheY, which catalyzes the transfer of the phosphoryl group to a conserved aspartate. The resulting CheY-P can interact with the switch mechanism in the motor. This interaction causes a change in behavior, such as in direction or speed of rotation of flagella.

[Related pathways]
  Flagellar assembly
